L-serine biosynthesis in Paenilisteria rocourtiae

Class: Amino-acid biosynthesis. Proteins placed by automatic annotation (unreviewed entries).

Sub-pathway: L-serine from 3-phospho-D-glycerate
Step 1 of 3: phosphoglycerate dehydrogenase (EC 1.1.1.95); 2-oxoglutarate reductase (EC 1.1.1.399). Genes: DFP96_11278 (A0A4R6ZH28)
  (2R)-3-phosphoglycerate + NAD(+) = 3-phosphooxypyruvate + NADH + H(+) [RHEA:12641]
  (R)-2-hydroxyglutarate + NAD(+) = 2-oxoglutarate + NADH + H(+) [RHEA:49612]
Step 2 of 3: phosphoserine transaminase (EC 2.6.1.52). Genes: serC (DFP96_11277, A0A4R6ZH78)
  O-phospho-L-serine + 2-oxoglutarate = 3-phosphooxypyruvate + L-glutamate [RHEA:14329]
  4-(phosphooxy)-L-threonine + 2-oxoglutarate = (R)-3-hydroxy-2-oxo-4-phosphooxybutanoate + L-glutamate [RHEA:16573]
